MapMan bin: Chromatin organisation > post-translational histone modification > histone deacetylation > HD1 histone deacetylase family > class-I histone deacetylase activities > HDA9-PWR deacetylation complex > component PWR
Species: Triticum dicoccoides
Database: MapMan bin assignment (PLAZA 5.0)
Identifier: 12.3.2.1.1.1.2
Parent bin: Chromatin organisation > post-translational histone modification > histone deacetylation > HD1 histone deacetylase family > class-I histone deacetylase activities > HDA9-PWR deacetylation complex

Genes assigned to this bin (2):
- LOC119322331 (uncharacterized LOC119322331)
- TRIDC1AG009380
